Alanine, aspartate and glutamate metabolism in Haemonchus contortus
Subsystem of Haecon_GEMv07 (haecon-GEM), a genome-scale metabolic model of Haemonchus contortus. It holds 26 reactions and 18 genes.

1. L-glutamate:NAD+ oxidoreductase (deaminating) (MAR03802)
   AKG + 2 H+ + NADH + NH3 ⇌ glutamate + H2O + NAD+  (mitochondria)
   Genes: V3C99_009365
   Evidence: PMID 11254391, 3377777

2. L-glutamate:NADP+ oxidoreductase (deaminating) (MAR03804)
   AKG + 2 H+ + NADPH + NH3 ⇌ glutamate + H2O + NADP+  (mitochondria)
   Genes: V3C99_009365
   Evidence: PMID 11254391, 3377777

3. L-Aspartate:2-oxoglutarate aminotransferase (MAR03827)
   AKG + aspartate ⇌ glutamate + OAA  (mitochondria)
   Genes: V3C99_004410
   Evidence: PMID 3207426, 7499788, 7719646

4. L-Alanine:2-oxoglutarate aminotransferase (MAR04109)
   AKG + alanine ⇌ glutamate + pyruvate  (mitochondria)
   Genes: V3C99_005702 or V3C99_005703
   Evidence: PMID 15663181, 2088925, 454616

5. 4-aminobutanoate:2-oxoglutarate aminotransferase (MAR04693)
   4-aminobutyrate + AKG ⇌ glutamate + succinate semialdehyde  (mitochondria)
   Genes: V3C99_008139

6. succinate-semialdehyde:NADP+ oxidoreductase (MAR04287)
   H2O + NADP+ + succinate semialdehyde → 2 H+ + NADPH + succinate  (mitochondria)
   Genes: V3C99_013570
   Evidence: PMID 4066712, 7814412

7. succinate-semialdehyde:NAD+ oxidoreductase (MAR04285)
   H2O + NAD+ + succinate semialdehyde → 2 H+ + NADH + succinate  (mitochondria)
   Genes: V3C99_010943
   Evidence: PMID 3190233, 656447, 7616245, 7814412

8. Formation of 4-Hydroxy-Butyrate (MAR11565)
   H+ + NADH + succinate semialdehyde → NAD+ + 4-Hydroxy-Butyrate  (mitochondria)
   Evidence: PMID 9553943, 3126356

9. (S)-1-pyrroline-5-carboxylate:NAD+ oxidoreductase (MAR03822)
   1-pyrroline-5-carboxylate + 2 H2O + NAD+ → glutamate + H+ + NADH  (mitochondria)
   Genes: V3C99_012772

10. L-asparagine amidohydrolase (MAR03862)
   asparagine + H2O → aspartate + H+ + NH3  (mitochondria)
   Genes: V3C99_015056

11. 3-sulfino-L-alanine:2-oxoglutarate aminotransferase (MAR03865)
   3-sulfinoalanine + AKG + H+ → 3-sulfinylpyruvic acid + glutamate  (mitochondria)
   Genes: V3C99_004410

12. glutathione:NADP+ oxidoreductase (MAR03870)
   GSSG + H+ + NADPH → 2 GSH + NADP+  (mitochondria)
   Genes: V3C99_004385
   Evidence: PMID 10708558, 10781871, 1154381, 12821209, 237922, 3003504, 31912, 4380255, 6170346, 8981046, 9621574

13. L-glutamine amidohydrolase (MAR03892)
   glutamine + H2O → glutamate + H+ + NH3  (mitochondria)
   Genes: V3C99_013172 or V3C99_013305
   Evidence: PMID 11015561, 11130979, 17267261, 6704422

14. glutathione:NADP+ oxidoreductase (MAR04118)
   GSSG + H+ + NADPH → 2 GSH + NADP+  (cytosol)
   Genes: V3C99_004385
   Evidence: PMID 10708558, 10781871, 1154381, 12821209, 237922, 3003504, 31912, 4380255, 6170346, 8981046, 9621574

15. L-tyrosine:2-oxoglutarate aminotransferase (MAR06780)
   AKG + tyrosine → 4-hydroxyphenylpyruvate + glutamate  (mitochondria)
   Genes: V3C99_004410 or V3C99_009466

16. MAR06970
   (S)-2-aminobutanoate + AKG ⇌ 2-oxobutyrate + glutamate  (cytosol)
   Genes: V3C99_005702 or V3C99_005703
   Evidence: PMID 6820415

17. L-Aspartate:2-oxoglutarate aminotransferase (MAR03829)
   AKG + aspartate ⇌ glutamate + OAA  (cytosol)
   Genes: V3C99_016521
   Evidence: PMID 3207426, 7499788, 7719646

18. L-Glutamate:ammonia ligase (ADP-forming) (MAR03890)
   ATP + glutamate + NH3 → ADP + glutamine + Pi  (cytosol)
   Genes: V3C99_010370
   Evidence: PMID 11080211, 1356223, 14583610, 16213501, 7595668, 8838581, 9053810

19. L-glutamine amidohydrolase (MAR09802)
   glutamine + H2O → glutamate + H+ + NH3  (cytosol)
   Genes: V3C99_013305
   Evidence: PMID 11015561, 11130979, 17267261, 6704422

20. L-Alanine:2-oxoglutarate aminotransferase (MAR03899)
   AKG + alanine ⇌ glutamate + pyruvate  (cytosol)
   Genes: V3C99_005702 or V3C99_005703
   Evidence: PMID 15663181, 2088925, 454616

21. L-glutamate 1-carboxy-lyase (4-aminobutanoate-forming) (MAR04690)
   glutamate + H+ → 4-aminobutyrate + CO2  (cytosol)
   Genes: V3C99_002357

22. L-aspartate:L-glutamine amido-ligase (AMP-forming) (MAR03903)
   aspartate + ATP + glutamine + H2O → AMP + asparagine + glutamate + H+ + PPi  (cytosol)
   Genes: V3C99_014990
   Evidence: PMID 4216348

23. L-asparagine amidohydrolase (MAR04172)
   asparagine + H2O → aspartate + H+ + NH3  (cytosol)
   Genes: V3C99_015056
   Evidence: PMID 4311065, 4894450

24. alanine racemase (MAR07642)
   D-alanine ⇌ alanine  (cytosol)

25. MAR20071
   epsilon-(gamma-L-Glutamyl)-L-lysine → 5-oxoproline + lysine  (cytosol)
   Genes: V3C99_000423

26. MAR20072
   epsilon-(gamma-L-Glutamyl)-L-lysine → lysine + 5-oxoproline  (nucleus)
   Genes: V3C99_000423